Pentose and glucuronate interconversion in Spirosoma terrae

Class: Carbohydrate metabolism. Proteins placed by automatic annotation (unreviewed entries).

Member: glucuronate isomerase (EC 5.3.1.12). Genes: uxaC (GK108_23075, A0A6L9LB84)
  D-glucuronate = D-fructuronate [RHEA:13049]
  aldehydo-D-galacturonate = keto-D-tagaturonate [RHEA:27702]
Member: mannonate dehydratase (EC 4.2.1.8). Genes: uxuA (GK108_23080, A0A6L9LDU7), uxuA (GK108_19820, A0A6L9LE83)
  D-mannonate = 2-dehydro-3-deoxy-D-gluconate + H2O [RHEA:20097]
